# CDON
Organism: Gallus gallus

Ligands in cell-cell communication lists:
DHH: listed by ConnectomeDB2025; inferred from the human pair; PMID 20519495
IHH (Indian hedgehog protein): listed by ConnectomeDB2025; inferred from the human pair; PMID 20519495
SHH (Sonic hedgehog protein): listed by ConnectomeDB2025; inferred from the human pair; PMID 16647304, 17086203, 20519495